A KEGG organism pathway
Organism: Methylocystis heyeri (Prokaryotes > Bacteria > Alphaproteobacteria > Methylocystis)
Derived from the reference map by orthology, which does not show that the pathway is active here.
Only part of this genome's gene assignments is listed here.

Reaction sequence 1 (genes listed for only part of it)
(1) Uroporphyrinogen III => Precorrin 2. 2 S-Adenosyl-L-methionine + Uroporphyrinogen III <=> 2 S-Adenosyl-L-homocysteine + Precorrin 2 (R03194, EC 2.1.1.107). Catalysed by uroporphyrin-III C-methyltransferase / precorrin-2 dehydrogenase / sirohydrochlorin ferrochelatase: cobA (H2LOC_005550).
(2) Precorrin 2 => Sirohydrochlorin. Precorrin 2 + NAD+ <=> Sirohydrochlorin + NADH + H+ (R03947, EC 1.3.1.76). Catalysed by uroporphyrin-III C-methyltransferase / precorrin-2 dehydrogenase / sirohydrochlorin ferrochelatase: cobA.
(3) Sirohydrochlorin => Cobalt-sirohydrochlorin. Reaction R05807.
(4) Cobalt-sirohydrochlorin => Cobalt-factor III. Cobalt-sirohydrochlorin + S-Adenosyl-L-methionine <=> Cobalt-factor III + S-Adenosyl-L-homocysteine (R05808, EC 2.1.1.151). Catalysed by precorrin-2/cobalt-factor-2 C20-methyltransferase: H2LOC_005960.
(5) Cobalt-factor III => Cobalt-precorrin 4. Reaction R11580.
(6) Cobalt-precorrin 4 => Cobalt-precorrin 5A. Cobalt-precorrin 4 + S-Adenosyl-L-methionine <=> Cobalt-precorrin 5A + S-Adenosyl-L-homocysteine (R05810, EC 2.1.1.271). Catalysed by precorrin-4/cobalt-precorrin-4 C11-methyltransferase: cobM (H2LOC_005945).
(7) Cobalt-precorrin 5A => Cobalt-precorrin 5B. Cobalt-precorrin 5A + H2O <=> Cobalt-precorrin 5B + Acetaldehyde (R07772, EC 3.7.1.12). Catalysed by cobalt-precorrin 5A hydrolase: H2LOC_005950.
(8) Cobalt-precorrin 5B => Cobalt-precorrin 6. Cobalt-precorrin 5B + S-Adenosyl-L-methionine <=> Cobalt-precorrin 6 + S-Adenosyl-L-homocysteine (R07773, EC 2.1.1.195). Catalysed by cobalt-precorrin-5B (C1)-methyltransferase: H2LOC_009835.
(9) Cobalt-precorrin 6 => Cobalt-dihydro-precorrin 6. Cobalt-precorrin 6 + NADH + H+ <=> Cobalt-dihydro-precorrin 6 + NAD+ (R05812, EC 1.3.1.106). Catalysed by precorrin-6A/cobalt-precorrin-6A reductase: H2LOC_002220.
(10) Cobalt-dihydro-precorrin 6 => Cobalt-precorrin 7. Cobalt-dihydro-precorrin 6 + S-Adenosyl-L-methionine <=> Cobalt-precorrin 7 + S-Adenosyl-L-homocysteine + CO2 (R07774, EC 2.1.1.196). Catalysed by precorrin-6B C5,15-methyltransferase / cobalt-precorrin-6B C5,C15-methyltransferase: cbiE (H2LOC_005955).
(11) Cobalt-precorrin 7 => Cobalt-precorrin 8. Cobalt-precorrin 7 + S-Adenosyl-L-methionine <=> Cobalt-precorrin 8 + S-Adenosyl-L-homocysteine (R07775, EC 2.1.1.289). Catalysed by precorrin-6B C5,15-methyltransferase / cobalt-precorrin-6B C5,C15-methyltransferase: cbiE.
(12) Cobalt-precorrin 8 <=> Cobyrinate (R05814, EC 5.4.99.60). Catalysed by precorrin-8X/cobalt-precorrin-8 methylmutase: H2LOC_005965.
(13) Cobyrinate => Cob(II)yrinate a,c diamide. Cobyrinate + 2 L-Glutamine + 2 ATP + 2 H2O <=> Cob(II)yrinate a,c diamide + 2 L-Glutamate + 2 ADP + 2 Orthophosphate (R05815, EC 6.3.5.11). Catalysed by cobyrinic acid a,c-diamide synthase: H2LOC_005940.

Reaction sequence 2 (genes listed for only part of it)
(1) L-Glutamate => L-Glutamyl-tRNA(Glu). tRNA(Glu) + L-Glutamate + ATP <=> L-Glutamyl-tRNA(Glu) + Diphosphate + AMP (R05578, EC 6.1.1.17). Catalysed by glutamyl-tRNA synthetase: H2LOC_002885, H2LOC_004800.
(2) L-Glutamyl-tRNA(Glu) => (S)-4-Amino-5-oxopentanoate. Reaction R04109.
(3) (S)-4-Amino-5-oxopentanoate => 5-Aminolevulinate. Reaction R02272.
(4) 5-Aminolevulinate => Porphobilinogen. 2 5-Aminolevulinate <=> Porphobilinogen + 2 H2O (R00036, EC 4.2.1.24). Catalysed by porphobilinogen synthase: hemB (H2LOC_006095).
(5) Porphobilinogen => Hydroxymethylbilane. 4 Porphobilinogen + H2O <=> Hydroxymethylbilane + 4 Ammonia (R00084, EC 2.5.1.61). Catalysed by hydroxymethylbilane synthase: hemC (H2LOC_005505).
(6) Hydroxymethylbilane => Uroporphyrinogen III. Hydroxymethylbilane <=> Uroporphyrinogen III + H2O (R03165, EC 4.2.1.75). Catalysed by uroporphyrinogen-III synthase: H2LOC_005510.
(7) Uroporphyrinogen III => Coproporphyrinogen III. Uroporphyrinogen III <=> Coproporphyrinogen III + 4 CO2 (R03197, EC 4.1.1.37). Catalysed by uroporphyrinogen decarboxylase: H2LOC_016060.
(8) Coproporphyrinogen III => Protoporphyrinogen IX. Coproporphyrinogen III + Oxygen <=> Protoporphyrinogen IX + 2 CO2 + 2 H2O (R03220, EC 1.3.3.3). Catalysed by coproporphyrinogen III oxidase: hemF (H2LOC_012510). Alternatively: Coproporphyrinogen III + 2 S-Adenosyl-L-methionine <=> Protoporphyrinogen IX + 2 CO2 + 2 L-Methionine + 2 5'-Deoxyadenosine (R06895, EC 1.3.98.3). Catalysed by oxygen-independent coproporphyrinogen III oxidase: hemN (H2LOC_011645).
(9) Protoporphyrinogen IX => Protoporphyrin. Protoporphyrinogen IX + 3 Acceptor <=> Protoporphyrin + 3 Reduced acceptor (R12605, EC 1.3.99.-). Catalysed by protoporphyrinogen IX oxidase: hemJ (H2LOC_016055).
(10) Protoporphyrin => Heme. Protoporphyrin + Fe2+ <=> Heme + 2 H+ (R00310, EC 4.98.1.1). Catalysed by protoporphyrin/coproporphyrin ferrochelatase: H2LOC_016690.

Reaction sequence 3 (genes listed for only part of it)
(1) Cob(II)yrinate a,c diamide => Adenosyl cobyrinate a,c diamide. 2 ATP + 2 Cob(II)yrinate a,c diamide + [Reduced NADPH---hemoprotein reductase] <=> 2 Triphosphate + 2 Adenosyl cobyrinate a,c diamide + [Oxidized NADPH---hemoprotein reductase] (R12184, EC 2.5.1.17). Catalysed by cob(I)alamin adenosyltransferase: H2LOC_018460; cob(I)alamin adenosyltransferase: cobO (H2LOC_006000).
(2) Adenosyl cobyrinate a,c diamide => Adenosyl cobyrinate hexaamide. Adenosyl cobyrinate a,c diamide + 4 L-Glutamine + 4 ATP + 4 H2O <=> Adenosyl cobyrinate hexaamide + 4 L-Glutamate + 4 Orthophosphate + 4 ADP (R05225, EC 6.3.5.10). Catalysed by adenosylcobyric acid synthase: H2LOC_002225.
(3) Adenosyl cobyrinate hexaamide => Adenosyl cobinamide. ATP + Adenosyl cobyrinate hexaamide + (R)-1-Aminopropan-2-ol <=> ADP + Orthophosphate + Adenosyl cobinamide (R07302, EC 6.3.1.10). Catalysed by adenosylcobinamide-phosphate synthase: cobD (H2LOC_009845).
(4) Adenosyl cobinamide => Adenosyl cobinamide phosphate. Adenosyl cobinamide + ATP <=> Adenosyl cobinamide phosphate + ADP (R05221, EC 2.7.1.156). Catalysed by adenosylcobinamide kinase / adenosylcobinamide-phosphate guanylyltransferase: cobU (H2LOC_009830). Alternatively: Adenosyl cobinamide + GTP <=> Adenosyl cobinamide phosphate + GDP (R06558, EC 2.7.1.156). Catalysed by adenosylcobinamide kinase / adenosylcobinamide-phosphate guanylyltransferase: cobU.
Alternative to steps 3-4: Adenosyl cobyrinate hexaamide => Adenosyl cobinamide phosphate. Adenosyl cobyrinate hexaamide + D-1-Aminopropan-2-ol O-phosphate + ATP <=> Adenosyl cobinamide phosphate + ADP + Orthophosphate (R06529, EC 6.3.1.10). Catalysed by adenosylcobinamide-phosphate synthase: cobD.
(5) Adenosyl cobinamide phosphate => Adenosine-GDP-cobinamide. Adenosyl cobinamide phosphate + GTP <=> Adenosine-GDP-cobinamide + Diphosphate (R05222, EC 2.7.7.62). Catalysed by adenosylcobinamide kinase / adenosylcobinamide-phosphate guanylyltransferase: cobU.
(6) New starting compound: Dimethylbenzimidazole => N1-(5-Phospho-alpha-D-ribosyl)-5,6-dimethylbenzimidazole. Nicotinate D-ribonucleotide + Dimethylbenzimidazole <=> Nicotinate + N1-(5-Phospho-alpha-D-ribosyl)-5,6-dimethylbenzimidazole + H+ (R04148, EC 2.4.2.21). Catalysed by nicotinate-nucleotide--dimethylbenzimidazole phosphoribosyltransferase: cobT (H2LOC_011715).
(7) N1-(5-Phospho-alpha-D-ribosyl)-5,6-dimethylbenzimidazole => alpha-Ribazole. Reaction R04594.
(8) Adenosine-GDP-cobinamide + alpha-Ribazole => Cobamide coenzyme. Cobamide coenzyme + GMP <=> Adenosine-GDP-cobinamide + alpha-Ribazole (R05223, EC 2.7.8.26). Catalysed by adenosylcobinamide-GDP ribazoletransferase: cobS (H2LOC_011235).

Reaction sequence 4 (genes listed for only part of it)
(1) Uroporphyrinogen III => Precorrin 2. Reaction R03194 (cobA), as in step 1 of reaction sequence 1.
(2) Precorrin 2 => Precorrin 3A. S-Adenosyl-L-methionine + Precorrin 2 <=> S-Adenosyl-L-homocysteine + Precorrin 3A + H+ (R03948, EC 2.1.1.130). Catalysed by precorrin-2/cobalt-factor-2 C20-methyltransferase: H2LOC_005960.
(3) Precorrin 3A => Precorrin 3B. Precorrin 3A + Oxygen + NADH + H+ <=> Precorrin 3B + NAD+ + H2O (R05217, EC 1.14.13.83). Catalysed by precorrin-3B synthase: cobG (H2LOC_005970).
(4) Precorrin 3B => Precorrin 4. Reaction R05180.
(5) Precorrin 4 => Precorrin 5. S-Adenosyl-L-methionine + Precorrin 4 <=> S-Adenosyl-L-homocysteine + Precorrin 5 (R05181, EC 2.1.1.133). Catalysed by precorrin-4/cobalt-precorrin-4 C11-methyltransferase: cobM.
(6) Precorrin 5 => Precorrin 6X. Reaction R05219.
(7) Precorrin 6X => Precorrin 6Y. Precorrin 6Y + NADP+ <=> Precorrin 6X + NADPH + H+ (R05150, EC 1.3.1.54). Catalysed by precorrin-6A/cobalt-precorrin-6A reductase: H2LOC_002220.
(8) Precorrin 6Y => Precorrin 8X. 2 S-Adenosyl-L-methionine + Precorrin 6Y <=> 2 S-Adenosyl-L-homocysteine + Precorrin 8X + CO2 (R05149, EC 2.1.1.132). Catalysed by precorrin-6B C5,15-methyltransferase / cobalt-precorrin-6B C5,C15-methyltransferase: cbiE.
(9) Precorrin 8X <=> Hydrogenobyrinate (R05177, EC 5.4.99.61). Catalysed by precorrin-8X/cobalt-precorrin-8 methylmutase: H2LOC_005965.
(10) Hydrogenobyrinate => Hydrogenobyrinate a,c diamide. Hydrogenobyrinate + 2 L-Glutamine + 2 ATP + 2 H2O <=> Hydrogenobyrinate a,c diamide + 2 Orthophosphate + 2 L-Glutamate + 2 ADP (R05224, EC 6.3.5.9). Catalysed by cobyrinic acid a,c-diamide synthase: H2LOC_005940.
(11) Hydrogenobyrinate a,c diamide => Cob(II)yrinate a,c diamide. Hydrogenobyrinate a,c diamide + Cobalt ion + ATP + H2O <=> Cob(II)yrinate a,c diamide + Orthophosphate + ADP + H+ (R05227, EC 6.6.1.2). Catalysed by cobaltochelatase CobN: cobN (H2LOC_005975); cobaltochelatase CobS: cobS (H2LOC_017550); cobaltochelatase CobT: cobT (H2LOC_017630).

Further reactions
Coproporphyrin III => Fe-coproporphyrin III. Fe-coproporphyrin III + 2 H+ <=> Coproporphyrin III + Fe2+ (R11329, EC 4.99.1.9). Catalysed by protoporphyrin/coproporphyrin ferrochelatase: H2LOC_016690.
Glycine => 5-Aminolevulinate. Succinyl-CoA + Glycine <=> 5-Aminolevulinate + CoA + CO2 (R00830, EC 2.3.1.37). Catalysed by 5-aminolevulinate synthase: hemA (H2LOC_007685).
Sirohydrochlorin => Siroheme. Siroheme + 2 H+ <=> Fe2+ + Sirohydrochlorin (R02864, EC 4.99.1.4). Catalysed by uroporphyrin-III C-methyltransferase / precorrin-2 dehydrogenase / sirohydrochlorin ferrochelatase: cobA.
Cob(I)yrinate a,c diamide => Adenosyl cobyrinate a,c diamide. Cob(I)yrinate a,c diamide + ATP <=> Adenosyl cobyrinate a,c diamide + Triphosphate (R05220, EC 2.5.1.17). Catalysed by cob(I)alamin adenosyltransferase: H2LOC_018460; cob(I)alamin adenosyltransferase: cobO.
Uroporphyrinogen I => Coproporphyrinogen I. Uroporphyrinogen I <=> Coproporphyrinogen I + 4 CO2 (R04972, EC 4.1.1.37). Catalysed by uroporphyrinogen decarboxylase: H2LOC_016060.
Fe2+ => Fe3+. Oxygen + 4 Fe2+ + 4 H+ <=> 4 Fe3+ + 2 H2O (R00078, EC 1.16.3.1). Catalysed by bacterioferritin: bfr (H2LOC_012435), H2LOC_020635.
Heme => Heme O. Heme + H2O + trans,trans-Farnesyl diphosphate <=> Heme O + Diphosphate (R07411, EC 2.5.1.141). Catalysed by heme o synthase: H2LOC_019645.
Heme O => Heme A. Heme O + H2O + 2 Acceptor <=> Heme A + 2 Reduced acceptor (R07412, EC 1.17.99.9). Catalysed by heme a synthase: H2LOC_008645.
Heme => Biliverdin-IX-delta + Fe2+. Heme + 3 Reduced acceptor + 3 Oxygen <=> Biliverdin-IX-delta + CO + Fe2+ + 3 Acceptor + 3 H2O (R11816, EC 1.14.99.58). Catalysed by heme oxygenase (biliverdin-IX-beta and delta-forming): H2LOC_011875.
Heme => Biliverdin-IX-beta + Fe2+. Heme + 3 Reduced acceptor + 3 Oxygen <=> Biliverdin-IX-beta + CO + Fe2+ + 3 Acceptor + 3 H2O (R11817, EC 1.14.99.58). Catalysed by heme oxygenase (biliverdin-IX-beta and delta-forming): H2LOC_011875.
Cob(I)alamin => Cobamide coenzyme. ATP + Cob(I)alamin <=> Triphosphate + Cobamide coenzyme (R01492, EC 2.5.1.17). Catalysed by cob(I)alamin adenosyltransferase: H2LOC_018460; cob(I)alamin adenosyltransferase: cobO.
Cobinamide => Adenosyl cobinamide. ATP + Cobinamide <=> Triphosphate + Adenosyl cobinamide (R07268, EC 2.5.1.17). Catalysed by cob(I)alamin adenosyltransferase: H2LOC_018460; cob(I)alamin adenosyltransferase: cobO.

The pathway described above: Porphyrin metabolism - Methylocystis heyeri
KEGG pathway mhey00860
Class: Metabolism > Metabolism of cofactors and vitamins

Porphyrins are a group of chemical compounds with the backbone ring structure consisting of four linked pyrrole units. Metal complexes of porphyrins, as well as those of corrinoids with the one-carbon shorter ring structure, play important biological roles. They include iron-containing heme, magnesium-containing chlorophyll, nickel-containing coenzyme F430 and cobalt-containing cobamide (such as vitamin B12 coenzyme) as shown in this map.
